A KEGG organism pathway
Organism: Corynebacterium kutscheri (Prokaryotes > Bacteria > Actinomycetota > Corynebacterium)
Derived from the reference map by orthology, which does not show that the pathway is active here.

Reaction sequence 1:
(1) L-Serine <=> O-Acetyl-L-serine. L-Serine + Acetyl-CoA <=> O-Acetyl-L-serine + CoA (R00586, EC 2.3.1.30). Catalysed by serine O-acetyltransferase: cysE (UL82_02930).
(2) O-Acetyl-L-serine + Hydrogen sulfide => L-Cysteine. O-Acetyl-L-serine + Hydrogen sulfide <=> L-Cysteine + Acetate (R00897, EC 2.5.1.47). Catalysed by cysteine synthase: cysK (UL82_02935).

Reaction sequence 2 (genes listed for only part of it):
(1) L-Aspartate => 4-Phospho-L-aspartate. ATP + L-Aspartate <=> ADP + 4-Phospho-L-aspartate (R00480, EC 2.7.2.4). Catalysed by aspartate kinase: lysC (UL82_00780).
(2) 4-Phospho-L-aspartate => L-Aspartate 4-semialdehyde. L-Aspartate 4-semialdehyde + Orthophosphate + NADP+ <=> 4-Phospho-L-aspartate + NADPH + H+ (R02291, EC 1.2.1.11). Catalysed by aspartate-semialdehyde dehydrogenase: asd (UL82_00790).
(3) L-Aspartate 4-semialdehyde <=> L-Homoserine. L-Homoserine + NAD+ <=> L-Aspartate 4-semialdehyde + NADH + H+ (R01773, EC 1.1.1.3). Catalysed by homoserine dehydrogenase: hom (UL82_07455). Alternatively: L-Homoserine + NADP+ <=> L-Aspartate 4-semialdehyde + NADPH + H+ (R01775, EC 1.1.1.3). Catalysed by homoserine dehydrogenase: hom.
(4) L-Homoserine <=> O-Succinyl-L-homoserine. Reaction R01777. No gene is listed for this step.
(5) O-Succinyl-L-homoserine => L-Cystathionine. Reaction R03260. No gene is listed for this step.
(6) From the product of step 3: L-Homoserine => O-Phospho-L-homoserine. ATP + L-Homoserine <=> ADP + O-Phospho-L-homoserine (R01771, EC 2.7.1.39). Catalysed by homoserine kinase: thrB (UL82_07450).
(7) O-Phospho-L-homoserine => L-Cystathionine. Reaction R13363. No gene is listed for this step.
(8) L-Cystathionine => L-Homocysteine. Reaction R01286. No gene is listed for this step.
(9) L-Homocysteine => L-Methionine. 5-Methyltetrahydrofolate + L-Homocysteine <=> Tetrahydrofolate + L-Methionine (R00946, EC 2.1.1.13). Catalysed by 5-methyltetrahydrofolate--homocysteine methyltransferase: metH (UL82_05250).

Reaction sequence 3 (genes listed for only part of it):
(1) L-Methionine => S-Adenosyl-L-methionine. Orthophosphate + Diphosphate + S-Adenosyl-L-methionine <=> ATP + L-Methionine + H2O (R00177, EC 2.5.1.6). Catalysed by S-adenosylmethionine synthetase: metK (UL82_05620).
(2) S-Adenosyl-L-methionine => S-Adenosyl-L-homocysteine. Reaction R04858. No gene is listed for this step.
(3) S-Adenosyl-L-homocysteine => L-Homocysteine. S-Adenosyl-L-homocysteine + H2O <=> Adenosine + L-Homocysteine (R00192, EC 3.13.2.1). Catalysed by adenosylhomocysteinase: ahcY (UL82_02405).
(4) L-Serine + L-Homocysteine => L-Cystathionine. Reaction R01290. No gene is listed for this step.

Further reactions:
- 5'-Methylthioadenosine => S-Methyl-5-thio-D-ribose 1-phosphate. 5'-Methylthioadenosine + Orthophosphate <=> Adenine + S-Methyl-5-thio-D-ribose 1-phosphate (R01402, EC 2.4.2.28). Catalysed by purine-nucleoside/S-methyl-5'-thioadenosine phosphorylase / adenosine deaminase: UL82_06955.
- 2-Oxobutanoate <=> (S)-2-Aminobutanoate. (S)-2-Aminobutanoate + 2-Oxoglutarate <=> 2-Oxobutanoate + L-Glutamate (R10991, EC 2.6.1.42). Catalysed by branched-chain amino acid aminotransferase: ilvE (UL82_07200).
- Mercaptopyruvate => 3-Mercaptolactate. 3-Mercaptolactate + NAD+ <=> Mercaptopyruvate + NADH + H+ (R03104, EC 1.1.1.27). Catalysed by L-lactate dehydrogenase: ldh (UL82_10100).
- Mercaptopyruvate => Pyruvate. Mercaptopyruvate + Thioredoxin <=> Hydrogen sulfide + Pyruvate + Thioredoxin disulfide (R03105, EC 2.8.1.2). Catalysed by thiosulfate/3-mercaptopyruvate sulfurtransferase: sseB (UL82_09450), thtR (UL82_02260).
- L-Serine => Dehydroalanine. L-Serine <=> Dehydroalanine + H2O (R00590, EC 4.3.1.17). Catalysed by L-serine dehydratase: tdcG (UL82_01720), sdaA (UL82_05785).
- O-Phospho-L-serine <=> 3-Phosphonooxypyruvate. O-Phospho-L-serine + 2-Oxoglutarate <=> 3-Phosphonooxypyruvate + L-Glutamate (R04173, EC 2.6.1.52). Catalysed by phosphoserine aminotransferase: serC (UL82_08630).
- 3-Phosphonooxypyruvate <=> 3-Phospho-D-glycerate. 3-Phospho-D-glycerate + NAD+ <=> 3-Phosphonooxypyruvate + NADH + H+ (R01513, EC 1.1.1.95). Catalysed by D-3-phosphoglycerate dehydrogenase / 2-oxoglutarate reductase: serA (UL82_04175).
- O-Phospho-L-serine => L-Cysteine. O-Phospho-L-serine + Hydrogen sulfide <=> L-Cysteine + Orthophosphate (R07274, EC 2.5.1.47). Catalysed by cysteine synthase: cysK.
- (2R)-3-Sulfolactate <=> 3-Sulfopyruvate. (2R)-3-Sulfolactate + NAD+ <=> 3-Sulfopyruvate + NADH + H+ (R07136, EC 1.1.1.37). Catalysed by malate dehydrogenase: mdh (UL82_03410).

The pathway described above: Cysteine and methionine metabolism - Corynebacterium kutscheri
KEGG pathway cku00270
Class: Metabolism > Amino acid metabolism

Cysteine and methionine are sulfur-containing amino acids. Cysteine is synthesized from serine through different pathways in different organism groups. In bacteria and plants, cysteine is converted from serine (via acetylserine) by transfer of hydrogen sulfide. In animals, methionine-derived homocysteine is used as sulfur source and its condensation product with serine (cystathionine) is converted to cysteine. Cysteine is metabolized to pyruvate in multiple routes. Methionine is an essential amino acid, which animals cannot synthesize. In bacteria and plants, methionine is synthesized from aspartate. S-Adenosylmethionine (SAM), synthesized from methionine and ATP, is a methyl group donor in many important transfer reactions including DNA methylation for regulation of gene expression. SAM may also be used to regenerate methionine in the methionine salvage pathway.

Modules complete in this genome:
- Cysteine biosynthesis, serine => cysteine (M00021)
